Organism: Micromonas commoda
Source: MapMan bin assignment (PLAZA 5.0)

Genes assigned to this bin (2):
- MCO15G389
- MCO14G525

MapMan bin: Protein modification > phosphorylation > protein aspartate phosphatase superfamily > FCP phosphatase families > subcluster H/CPL3-4 phosphatase
Identifier: 18.4.26.1.6
Parent bin: Protein modification > phosphorylation > protein aspartate phosphatase superfamily > FCP phosphatase families
